One subsystem of Path2Models BMID000000140908, a genome-scale metabolic model of Vibrio sp. EJY3: 28 reactions and 41 genes.
The model assigns no subsystems; reactions are grouped by the KEGG pathway of their KEGG reaction, so a group may be only a fragment of its pathway. Arrows are two-way because the pipeline did not curate directions.

1. L-aspartate:oxygen oxidoreductase, EC 1.4.3.16
   H(+) + hydrogen peroxide + Iminoaspartate <=> dioxygen + L-aspartate(1-)  (intracellular)
   Genes: VEJY3_13300 or MetaCyc_GJV8_2708_MONOMER

2. L-aspartate:NADP+ oxidoreductase (deaminating), EC 1.4.1.21
   H(+) + H(+) + Iminoaspartate + NADPH <=> L-aspartate(1-) + NADP(+)  (intracellular)
   Genes: VEJY3_13300

3. L-aspartate:NAD+ oxidoreductase (deaminating), EC 1.4.1.21
   H(+) + H(+) + NADH(2-) + Iminoaspartate <=> L-aspartate(1-) + NAD(+)  (intracellular)
   Genes: VEJY3_13300

4. Deamido-NAD+:L-glutamine amido-ligase (AMP-forming), EC 6.3.1.5, 6.3.5.1
   H2O + ATP + deamido-NAD(2-) + L-glutamine zwitterion <=> H(+) + diphosphate(3-) + AMP + NAD(+) + L-glutamate  (intracellular)
   Genes: VEJY3_18296 or VEJY3_22451 or MetaCyc_GJV8_4556_MONOMER

5. deamido-NAD+:ammonia ligase (AMP-forming), EC 6.3.1.5, 6.3.5.1
   H(+) + diphosphate(3-) + AMP + NAD(+) <=> NH4(+) + ATP + deamido-NAD(2-)  (intracellular)
   Genes: VEJY3_22451 or VEJY3_18296 or MetaCyc_GJV8_3724_MONOMER or MetaCyc_GJV8_4556_MONOMER

6. Deamino-NAD+ nucleotidohydrolase, EC 3.6.1.22, 3.6.1.9
   H2O + deamido-NAD(2-) <=> 2 H(+) + AMP + nicotinate beta-D-ribonucleotide  (intracellular)
   Genes: VEJY3_14750

7. Nicotinate-nucleotide:pyrophosphate phosphoribosyltransferase (carboxylating), EC 2.4.2.19
   2 H(+) + 5-phosphoribosyl diphosphate + quinolinate(2-) <=> diphosphate(3-) + CO(2) + nicotinate beta-D-ribonucleotide  (intracellular)
   Genes: VEJY3_13020 or MetaCyc_GJV8_2644_MONOMER

8. Nicotinate D-ribonucleotide phosphohydrolase, EC 3.1.3.5
   nicotinate beta-D-ribonucleotide + H2O <=> beta-D-ribosylnicotinate + phosphate  (intracellular)
   Genes: VEJY3_03440 or VEJY3_04250 or VEJY3_05835 or VEJY3_13190 or VEJY3_20006 or VEJY3_20526

9. Nicotinate D-ribonucleoside:orthophosphate ribosyltransferase, EC 2.4.2.1
   H(+) + nicotinate + alpha-D-ribose 1-phosphate(2-) <=> beta-D-ribosylnicotinate + phosphate  (intracellular)
   Genes: VEJY3_12585 or VEJY3_23376

10. ATP:nicotinamide-nucleotide adenylyltransferase, EC 2.7.7.1, 2.7.7.18
   H(+) + nicotinate beta-D-ribonucleotide + ATP <=> diphosphate(3-) + deamido-NAD(2-)  (intracellular)
   Genes: VEJY3_22446 or MetaCyc_GJV8_4555_MONOMER

11. Nicotinate D-ribonucleotide:diphosphate phosphoribosyltransferase, EC 2.4.2.11
   H(+) + nicotinate + 5-phosphoribosyl diphosphate <=> diphosphate(3-) + nicotinate beta-D-ribonucleotide  (intracellular)
   Genes: VEJY3_16746 or MetaCyc_GJV8_3415_MONOMER

12. Nicotinamide-D-ribonucleotide amidohydrolase, EC 3.5.1.42
   H2O + beta-nicotinamide D-ribonucleotide <=> NH4(+) + nicotinate beta-D-ribonucleotide  (intracellular)

13. Nicotinamide amidohydrolase, EC 3.5.1.19
   H2O + nicotinamide <=> NH4(+) + nicotinate  (intracellular)
   Genes: VEJY3_16736 or MetaCyc_GJV8_3413_MONOMER or MetaCyc_GJV8_1391_MONOMER or MetaCyc_GJV8_1394_MONOMER or MetaCyc_GJV8_2054_MONOMER

14. maleamate amidohydrolase, EC 3.5.1.107
   H2O + maleamate <=> maleate(2-) + NH4(+)  (intracellular)

15. Maleate cis-trans-isomerase, EC 5.2.1.1
   fumarate(2-) <=> maleate(2-)  (intracellular)

16. ATP:nicotinamide-nucleotide adenylyltransferase, EC 2.7.7.1, 2.7.7.18
   H(+) + ATP + beta-nicotinamide D-ribonucleotide <=> diphosphate(3-) + NAD(+)  (intracellular)
   Genes: VEJY3_22446

17. NAD+ phosphohydrolase, EC 3.6.1.22, 3.6.1.9, 6.5.1.2
   H2O + NAD(+) <=> 2 H(+) + AMP + beta-nicotinamide D-ribonucleotide  (intracellular)
   Genes: VEJY3_14750 or MetaCyc_GJV8_3039_MONOMER

18. Nicotinamide ribonucleotide phosphohydrolase, EC 3.1.3.5
   H2O + beta-nicotinamide D-ribonucleotide <=> beta-nicotinamide D-riboside + phosphate  (intracellular)
   Genes: VEJY3_03440 or VEJY3_04250 or VEJY3_05835 or VEJY3_13190 or VEJY3_20006 or VEJY3_20526 or MetaCyc_GJV8_4070_MONOMER or MetaCyc_GJV8_725_MONOMER or MetaCyc_GJV8_891_MONOMER or MetaCyc_GJV8_1211_MONOMER

19. N-Ribosylnicotinamide:orthophosphate ribosyltransferase, EC 2.4.2.1
   H(+) + nicotinamide + alpha-D-ribose 1-phosphate(2-) <=> beta-nicotinamide D-riboside + phosphate  (intracellular)
   Genes: VEJY3_12585 or VEJY3_23376

20. Nicotinamide D-ribonucleotide phosphoribohydrolase, EC 3.2.2.14
   H2O + beta-nicotinamide D-ribonucleotide <=> H(+) + nicotinamide + D-ribose 5-phosphate  (intracellular)

21. NAD nucleosidase, mitochondrial, EC 3.2.2.5, 3.2.2.6, 3.5.1.-
   H2O + NAD(+) <=> H(+) + nicotinamide + ADP-D-ribose  (intracellular)

22. ATP:NAD+ 2'-phosphotransferase, EC 2.7.1.23
   H(+) + NADP(+) + ADP <=> ATP + NAD(+)  (intracellular)
   Genes: VEJY3_02985 or VEJY3_14870 or VEJY3_19776 or VEJY3_19781 or MetaCyc_GJV8_616_MONOMER

23. NADPH:NAD+ oxidoreductase, EC 1.6.1.1, 1.6.1.2
   NADPH + NAD(+) <=> NADH(2-) + NADP(+)  (intracellular)
   Genes: VEJY3_14870 or VEJY3_19776 or VEJY3_19781 or VEJY3_02985 or MetaCyc_GJV8_4026_MONOMER or MetaCyc_GJV8_4027_MONOMER or MetaCyc_GJV8_3071_MONOMER

24. 6-hydroxy-3-succinoylpyridine hydrolase, EC 1.14.13.163, 3.7.1.-
   2 H(+) + 2 NADH(2-) + dioxygen + 4-(6-hydroxypyridin-3-yl)-4-oxobutanoate <=> 4-oxobutanoate + H2O + 2 NAD(+) + pyridine-2,5-diol  (intracellular)

25. 2,5-dihydroxypyridine:oxygen 5,6-oxidoreductase, EC 1.13.11.9
   H(+) + N-formylmaleamate <=> dioxygen + pyridine-2,5-diol  (intracellular)

26. NADP+ 2'-phosphohydrolase, EC 3.1.3.-
   H2O + NADP(+) <=> NAD(+) + phosphate  (intracellular)

27. glycerone phosphate:iminosuccinate alkyltransferase (cyclizing), EC 2.5.1.72
   Iminoaspartate + glycerone phosphate <=> 2 H2O + quinolinate(2-) + phosphate  (intracellular)
   Genes: VEJY3_04950 or MetaCyc_GJV8_1033_MONOMER

28. N-formylmaleamic acid amidohydrolase, EC 3.5.1.106
   H2O + N-formylmaleamate <=> H(+) + formate + maleamate  (intracellular)

Genes: VEJY3_14750, VEJY3_13300, MetaCyc_GJV8_2708_MONOMER, VEJY3_04950, MetaCyc_GJV8_1033_MONOMER, VEJY3_13020, MetaCyc_GJV8_2644_MONOMER, VEJY3_03440, VEJY3_04250, VEJY3_05835, VEJY3_13190, VEJY3_20006, VEJY3_20526, VEJY3_12585, VEJY3_23376, VEJY3_22446, MetaCyc_GJV8_4555_MONOMER, VEJY3_18296, VEJY3_22451, MetaCyc_GJV8_4556_MONOMER, MetaCyc_GJV8_3724_MONOMER, VEJY3_16746, MetaCyc_GJV8_3415_MONOMER, VEJY3_16736, MetaCyc_GJV8_3413_MONOMER, MetaCyc_GJV8_1391_MONOMER, MetaCyc_GJV8_1394_MONOMER, MetaCyc_GJV8_2054_MONOMER, MetaCyc_GJV8_3039_MONOMER, MetaCyc_GJV8_4070_MONOMER, MetaCyc_GJV8_725_MONOMER, MetaCyc_GJV8_891_MONOMER, MetaCyc_GJV8_1211_MONOMER, VEJY3_02985, VEJY3_14870, VEJY3_19776, VEJY3_19781, MetaCyc_GJV8_616_MONOMER, MetaCyc_GJV8_4026_MONOMER, MetaCyc_GJV8_4027_MONOMER, MetaCyc_GJV8_3071_MONOMER

Subsystem: Nicotinate and nicotinamide metabolism